Glycine biosynthesis in Vibrio qinghaiensis

Class: Amino-acid biosynthesis. Proteins placed by automatic annotation (unreviewed entries).

Sub-pathway: glycine from L-serine
Step 1 of 1: glycine hydroxymethyltransferase (EC 2.1.2.1). Genes: glyA (CCZ37_03970, A0A223MW99), glyA (CCZ37_17805, A0A223N330)
  (6R)-5,10-methylene-5,6,7,8-tetrahydrofolate + glycine + H2O = (6S)-5,6,7,8-tetrahydrofolate + L-serine [RHEA:15481]
